N(7)-methylguanine-tRNA biosynthesis in Flavobacterium sinopsychrotolerans

Class: tRNA modification. Proteins placed by automatic annotation (unreviewed entries).

Member: tRNA (guanine(46)-N(7))-methyltransferase (EC 2.1.1.33). Genes: trmB (SAMN04487942_2930, A0A1H8Q746)
  guanosine(46) in tRNA + S-adenosyl-L-methionine = N(7)-methylguanosine(46) in tRNA + S-adenosyl-L-homocysteine [RHEA:42708]
